Clusters of the STRING functional association network
Organism: Fusobacterium polymorphum

DNA restriction-modification system, and HsdM N-terminal domain: ALM95275.1, ALM95276.1, ALM95277.1, ALM95278.1, ALM95303.1
Type I restriction modification DNA specificity domain, and HsdM N-terminal domain: ALM93443.1, ALM93444.1, ALM93445.1, ALM93447.1, ALM93448.1
Mixed, incl. Type I site-specific deoxyribonuclease activity, and N-6 DNA Methylase: ALM93461.1, ALM93462.1, ALM93463.1, ALM93464.1, ALM93465.1, ALM95358.1
Mixed, incl. YebC-like, and Helix-turn-helix domain: recG, ALM94700.1, ALM94701.1, ALM94702.1, ALM94703.1, ALM94704.1, ALM94705.1
Translocation: secG, secD, secF, secA, secE
Mixed, incl. Von Willebrand factor (vWF) type A domain, and AAA domain: ALM95156.1, ALM95157.1, ALM95158.1, ALM95159.1, ALM95160.1, ALM95161.1
Mixed, incl. Zinc-uptake complex component A periplasmic, and Response to zinc ion: ALM93438.1, ALM93439.1, ALM93440.1, ALM93441.1, ALM93442.1, ALM94813.1, ALM94814.1, ALM94815.1, ALM94816.1, ALM94817.1, ALM94818.1, ALM94819.1, ALM94873.1, ALM94874.1, ALM94876.1
Zinc-uptake complex component A periplasmic, and Response to zinc ion: ALM93439.1, ALM93440.1, ALM93441.1, ALM93442.1, ALM94813.1, ALM94814.1, ALM94815.1, ALM94816.1, ALM94817.1, ALM94818.1
Zinc-uptake complex component A periplasmic, and Response to zinc ion: ALM94813.1, ALM94814.1, ALM94815.1, ALM94816.1, ALM94817.1
Mixed, incl. UvrD-like helicase C-terminal domain, and Nucleotide-excision repair: RO02_04545, ALM93915.1, ALM93916.1, ALM93917.1, ALM95304.1, ALM95305.1, ALM95306.1
Mostly uncharacterized, incl. Extracellular region, and Photosynthesis - antenna proteins: ALM93075.1, ALM93076.1, ALM93077.1, ALM93078.1, ALM93079.1, ALM93080.1, ALM93081.1, ALM93335.1, ALM93368.1, ALM93446.1, ALM93524.1, ALM93525.1, ALM93526.1, ALM93527.1, ALM93528.1, ALM93529.1, ALM93530.1, ALM93531.1, ALM93533.1, tmcAL, ALM93546.1, ALM93631.1, ALM93764.1, ALM93774.1, ALM93811.1, ALM94022.1, ALM94023.1, ALM94166.1, ALM94269.1, ALM94783.1, ALM94989.1, ALM94990.1, ALM94991.1, ALM94992.1, ALM94993.1, ALM94994.1, ALM94995.1, ALM94996.1, ALM94997.1, rnmV, ALM95000.1, ALM95210.1
Mixed, incl. Extracellular region, and Photosynthesis - antenna proteins: ALM93075.1, ALM93076.1, ALM93077.1, ALM93078.1, ALM93079.1, ALM93080.1, ALM93081.1, ALM93335.1, ALM93368.1, ALM93446.1, ALM93524.1, ALM93525.1, ALM93526.1, ALM93527.1, ALM93528.1, ALM93529.1, ALM93530.1, ALM93531.1, ALM93533.1, tmcAL, ALM93631.1, ALM93764.1, ALM93774.1, ALM93811.1, ALM94022.1, ALM94023.1, ALM94166.1, ALM94269.1, ALM94783.1, ALM95210.1
Mixed, incl. Photosynthesis - antenna proteins, and Protein of unknown function (DUF4241): ALM93075.1, ALM93076.1, ALM93077.1, ALM93078.1, ALM93079.1, ALM93080.1, ALM93081.1, ALM93335.1, ALM93368.1, ALM93528.1, ALM93529.1, ALM93631.1, ALM93774.1, ALM93811.1, ALM94166.1, ALM94269.1, ALM94783.1, ALM95210.1
Mixed, incl. Protein of unknown function (DUF4241), and Ankyrin repeats: ALM93335.1, ALM93368.1, ALM93528.1, ALM93529.1, ALM93631.1, ALM93774.1, ALM93811.1, ALM94166.1, ALM94269.1, ALM94783.1, ALM95210.1
Mixed, incl. Protein of unknown function (DUF4241), and SMI1 / KNR4 family: ALM93335.1, ALM93528.1, ALM93529.1, ALM93811.1, ALM94166.1, ALM94783.1
Photosynthesis - antenna proteins, and Zinc finger, SWIM-type: ALM93077.1, ALM93078.1, ALM93079.1, ALM93080.1, ALM93081.1
Mixed, incl. Fic/DOC family, and Zeta toxin domain: ALM93446.1, ALM93524.1, ALM93525.1, ALM93526.1, ALM93527.1, ALM93530.1, ALM93531.1, ALM93533.1, tmcAL, ALM93764.1, ALM94022.1, ALM94023.1
Fic/DOC family: ALM93446.1, ALM93527.1, ALM93530.1, ALM93531.1, ALM93764.1
Mixed, incl. ThiF/MoeB/HesA family, and Flavodoxin, long chain: ALM93524.1, ALM93525.1, ALM93526.1, ALM93533.1, tmcAL
Mixed, incl. Riboflavin metabolism, and Domain of unknown function (DUF4291): ALM93546.1, ALM94989.1, ALM94990.1, ALM94991.1, ALM94992.1, ALM94993.1, ALM94994.1, ALM94995.1, ALM94996.1, ALM94997.1, rnmV, ALM95000.1
Transmembrane helix: ALM94989.1, ALM94990.1, ALM94991.1, ALM94993.1, ALM94994.1
Aminoacyl-tRNA synthetase, and Regulation of catalytic activity: ychF, lysS, argS, polA, metG, aspS, hisS, ALM94360.1, proS, asnS, tyrS, ileS, valS, pth, leuS
Mixed, incl. Endoribonuclease activity, producing 5-phosphomonoesters: ALM94995.1, ALM94996.1, ALM94997.1, rnmV, ALM95000.1
Mixed, incl. Methyltransferase, class B, and Cytokinetic process: ALM93492.1, luxS, ALM93796.1, ALM93797.1, ALM93798.1, ALM93799.1, ALM93800.1, ALM93802.1, ALM93803.1, ALM93804.1, ALM93805.1, ALM93806.1, ALM93807.1, ALM93808.1, ALM93809.1, ALM93810.1, ALM93812.1, ALM93813.1, hprK, ALM93815.1, ALM93817.1, ALM93818.1, ALM93819.1, ALM95106.1, ALM95247.1, ALM95248.1, ALM95249.1
Mixed, incl. Methyltransferase, class B, and Response to inorganic substance: luxS, ALM93802.1, ALM93803.1, ALM93804.1, ALM93805.1, ALM93806.1, ALM93807.1, ALM93808.1, ALM93809.1, ALM93810.1, ALM93813.1, hprK, ALM93815.1, ALM93817.1, ALM93818.1, ALM93819.1, ALM95106.1
Aminoacyl-tRNA synthetase, class Ia, anticodon-binding, and tRNA synthetases class II (D, K and N): lysS, argS, polA, metG, proS, asnS, tyrS, ileS, valS, leuS
Mixed, incl. Methyltransferase, class B, and Response to inorganic substance: ALM93802.1, ALM93803.1, ALM93804.1, ALM93805.1, ALM93806.1, ALM93807.1, ALM93808.1, ALM93809.1, ALM93810.1, ALM95106.1
Methyltransferase, class B, and Acetyltransferase (GNAT) family: ALM93802.1, ALM93803.1, ALM93804.1, ALM93805.1, ALM93806.1
Mixed, incl. YwqG-like superfamily, and Response to radiation: ALM93807.1, ALM93808.1, ALM93809.1, ALM93810.1, ALM95106.1
Mixed, incl. Bacterial lipid A biosynthesis acyltransferase, and DHH family: ALM93813.1, hprK, ALM93815.1, ALM93818.1, ALM93819.1
Aminoacyl-tRNA synthetase, class Ia, anticodon-binding: argS, metG, proS, ileS, leuS
Mixed, incl. Methyltransferase, class B, and Ketone catabolic process: ALM93796.1, ALM93797.1, ALM93798.1, ALM93799.1, ALM93800.1
Mixed, incl. Dimeric alpha-beta barrel, and Integrase, catalytic domain: ALM93636.1, ALM93637.1, ALM93638.1, ALM93639.1, ALM93640.1
Mixed, incl. Transposase activity, and Organic acid transmembrane transporter activity: ALM93344.1, ALM93345.1, ALM93346.1, ALM93347.1, ALM93348.1, ALM93350.1, dpaL, ALM93435.1, ALM93436.1, ALM93437.1, ALM93490.1, ALM93493.1, ALM93494.1, ALM93602.1, ALM93603.1, ALM93604.1, ALM93934.1, ALM93936.1, ALM94013.1, ALM94272.1, ALM94348.1, ALM94349.1, ALM94393.1, ALM94394.1, ALM94395.1, ALM94396.1, ALM94449.1, minE, minD, minC, ALM94492.1, ALM94493.1, ALM94494.1, ALM94495.1, ALM94496.1, ALM94845.1, ALM94846.1, ALM94847.1, ALM94848.1, putP, ALM94958.1, ALM94959.1
Mixed, incl. Transposase activity, and Bacterial periplasmic substrate-binding proteins: ALM93490.1, ALM93493.1, ALM93494.1, ALM93602.1, ALM93603.1, ALM93604.1, ALM93934.1, ALM93936.1, ALM94013.1, ALM94348.1, ALM94349.1, ALM94393.1, ALM94394.1, ALM94395.1, ALM94396.1, minE, minD, minC, ALM94492.1, ALM94493.1, ALM94494.1, ALM94495.1, ALM94496.1, ALM94845.1, ALM94846.1, ALM94847.1, ALM94958.1, ALM94959.1
Transposase activity, and Bacterial periplasmic substrate-binding proteins: ALM93490.1, ALM93493.1, ALM93494.1, ALM93602.1, ALM93603.1, ALM93604.1, ALM94013.1, ALM94348.1, ALM94349.1, ALM94393.1, ALM94394.1, ALM94395.1, ALM94396.1, ALM94845.1, ALM94846.1, ALM94847.1, ALM94958.1, ALM94959.1
HUH transposase Y2 type, and Transposase activity: ALM93490.1, ALM93493.1, ALM93494.1, ALM94348.1, ALM94349.1, ALM94958.1, ALM94959.1
Bacterial periplasmic substrate-binding proteins, and Amino acid ABC transporter, permease protein, 3-TM domain: ALM94013.1, ALM94393.1, ALM94394.1, ALM94395.1, ALM94396.1
Mixed, incl. Regulation of cell cycle, and Thylakoid: minE, minD, minC, ALM94492.1, ALM94493.1, ALM94494.1, ALM94495.1, ALM94496.1
Mixed, incl. Sodium/solute symporter, and Peptidase M20: ALM93344.1, ALM93345.1, ALM93346.1, ALM93347.1, ALM93348.1, ALM93350.1, dpaL, ALM93435.1, ALM93436.1, ALM93437.1, ALM94272.1, ALM94449.1, ALM94848.1, putP
